Arginine and proline metabolism in Slackia faecicanis DSM 17537
Subsystem of AGORA2 Slackia faecicanis DSM 17537, a genome-scale metabolic model of Slackia faecicanis DSM 17537, version 2.01. It holds 12 reactions and 11 genes.

1. 5-deoxyadenosine nuclosidase
   5-Deoxyadenosine + H2O → 5-deoxyribose + Adenine  (cytosol)

2. amidase, EC 3.5.1.4
   4-Guanidinobutanamide + H2O → 4-Guanidinobutanoate + Ammonium  (cytosol)
   Genes: Slackia_faecicanis_DSM_17537__.RAST.CDS.1028

3. amidase, EC 3.5.1.4
   H2O + 2-Phenylacetamide → Ammonium + phenylacetate  (cytosol)
   Genes: Slackia_faecicanis_DSM_17537__.RAST.CDS.1028

4. amidase, EC 3.5.1.4
   Acetamide + H2O → Acetate + Ammonium  (cytosol)
   Genes: Slackia_faecicanis_DSM_17537__.RAST.CDS.1028

5. amidase, EC 3.5.1.4
   Acrylamide + H2O → acrylate + Ammonium  (cytosol)
   Genes: Slackia_faecicanis_DSM_17537__.RAST.CDS.1028

6. Arginine deiminase, EC 3.5.3.6
   L-arginine + H2O → L-citrulline + Ammonium  (cytosol)
   Genes: Slackia_faecicanis_DSM_17537__.RAST.CDS.988

7. Carbamate kinase, EC 2.7.2.2
   ATP + CO2 + Ammonium ⇌ ADP + Carbamoyl phosphate + 2 H+  (cytosol)
   Genes: Slackia_faecicanis_DSM_17537__.RAST.CDS.986

8. L-Erythro-4-Hydroxyglutamate:2-Oxoglutarate Aminotransferase, EC 2.6.1.1
   2-Oxoglutarate + erythro-4-hydroxy-L-glutamate(1-) → 4-hydroxy-2-oxoglutarate(2-) + L-glutamate  (cytosol)
   Genes: Slackia_faecicanis_DSM_17537__.RAST.CDS.1612 or Slackia_faecicanis_DSM_17537__.RAST.CDS.1314 or Slackia_faecicanis_DSM_17537__.RAST.CDS.1602 or Slackia_faecicanis_DSM_17537__.RAST.CDS.1772 or Slackia_faecicanis_DSM_17537__.RAST.CDS.1098

9. glutamate 5-kinase, EC 2.7.2.11
   ATP + L-glutamate → ADP + L-Glutamate 5-phosphate  (cytosol)
   Genes: Slackia_faecicanis_DSM_17537__.RAST.CDS.63

10. Glutamate-5-semialdehyde dehydrogenase, reversible, EC 1.2.1.41
   L-Glutamate 5-phosphate + H+ + NADPH ⇌ L-Glutamate 5-semialdehyde + NADP+ + phosphate  (cytosol)
   Genes: Slackia_faecicanis_DSM_17537__.RAST.CDS.64

11. L-ProlineNADP+ 5-oxidoreductase, EC 1.5.1.2
   NADP+ + L-proline ⇌ 1-Pyrroline-5-carboxylate + 2 H+ + NADPH  (cytosol)
   Genes: Slackia_faecicanis_DSM_17537__.RAST.CDS.592

12. L-ProlineNAD+ 5-Oxidoreductase, EC 1.5.1.2, 1.5.99.8
   NAD+ + L-proline → 1-Pyrroline-5-carboxylate + 2 H+ + NADH  (cytosol)
   Genes: Slackia_faecicanis_DSM_17537__.RAST.CDS.592

Genes: Slackia_faecicanis_DSM_17537__.RAST.CDS.1028, Slackia_faecicanis_DSM_17537__.RAST.CDS.988, Slackia_faecicanis_DSM_17537__.RAST.CDS.986, Slackia_faecicanis_DSM_17537__.RAST.CDS.1612, Slackia_faecicanis_DSM_17537__.RAST.CDS.1314, Slackia_faecicanis_DSM_17537__.RAST.CDS.1602, Slackia_faecicanis_DSM_17537__.RAST.CDS.1772, Slackia_faecicanis_DSM_17537__.RAST.CDS.1098, Slackia_faecicanis_DSM_17537__.RAST.CDS.64, Slackia_faecicanis_DSM_17537__.RAST.CDS.63, Slackia_faecicanis_DSM_17537__.RAST.CDS.592